MapMan bin: External stimuli response > toxic compounds > arsenic > glutathione-mediated detoxification > phytochelatin synthase (PCS)
Species: Punica granatum
Database: MapMan bin assignment (PLAZA 5.0)
Identifier: 26.7.2.3.1
Parent bin: External stimuli response > toxic compounds > arsenic > glutathione-mediated detoxification

Genes assigned to this bin (1):
- PGR004G0093
